Organism: Leptospira biflexa serovar Patoc strain 'Patoc 1 (Paris)'. Proteins placed by automatic annotation (unreviewed entries).

Member: 6-carboxytetrahydropterin synthase (EC 4.1.2.50). Genes: ptpS (LEPBI_I0174, B0SK76), LEPBI_I3112 (B0SQ26)
  7,8-dihydroneopterin 3'-triphosphate + H2O = 6-carboxy-5,6,7,8-tetrahydropterin + triphosphate + acetaldehyde + 2 H(+) [RHEA:27966]
Member: 7-carboxy-7-deazaguanine synthase (EC 4.3.99.3). Genes: queE (LEPBI_I3439, B0SRW5)
  6-carboxy-5,6,7,8-tetrahydropterin + H(+) = 7-carboxy-7-carbaguanine + NH4(+) [RHEA:27974]

Pathway: 7-cyano-7-deazaguanine biosynthesis (purine metabolism) in Leptospira biflexa serovar Patoc strain 'Patoc 1 (Paris)'.
